Ligand: K4C3T2
Organism: Solanum lycopersicum

Receptors in cell-cell communication lists:
- K4B7J8: listed by PlantPhoneDB; from orthologs
- K4BCG2: listed by PlantPhoneDB; from orthologs
- K4BX68: listed by PlantPhoneDB; from orthologs
- K4BX69: listed by PlantPhoneDB; from orthologs
- K4BX70: listed by PlantPhoneDB; from orthologs
- K4BX72: listed by PlantPhoneDB; from orthologs
- K4BX73: listed by PlantPhoneDB; from orthologs
- K4CRE6: listed by PlantPhoneDB; from orthologs
- K4CRU7: listed by PlantPhoneDB; from orthologs
- K4CRU8: listed by PlantPhoneDB; from orthologs
- K4CRU9: listed by PlantPhoneDB; from orthologs
- K4CRV0: listed by PlantPhoneDB; from orthologs
- K4CRZ6: listed by PlantPhoneDB; from orthologs
- K4D1Z5: listed by PlantPhoneDB; from orthologs
- K4DAS1: listed by PlantPhoneDB; from orthologs